A KEGG organism pathway
Organism: Dietzia cinnamea (Prokaryotes > Bacteria > Actinomycetota > Dietzia)
The steps and any description are KEGG's general ones. This genome's genes are matched to them by orthology.
Only part of this genome's gene assignments is listed here.

## Interactions and regulation (reference wiring, genes placed by orthology)
  Key: -> activation, -| inhibition, => induced expression, =| repressed expression, --- binding, -+- dissociation, ..> indirect effect, -/- lost interaction, ... state change.
  Cobamide coenzyme -> scpA
  Cobamide coenzyme --- meaB
  meaB --- scpA

## Genes
  metH (VYL96_07840): 5-methyltetrahydrofolate--homocysteine methyltransferase [K00548; EC 2.1.1.13]
  scpA (VYL96_07935): methylmalonyl-CoA mutase [K01847; EC 5.4.99.2]
  meaB (VYL96_07930): GTPase [K07588; EC 3.6.5.-]

Name of this pathway: Cobalamin transport and metabolism - Dietzia cinnamea
KEGG pathway dcd04980
Class: Organismal Systems > Digestive system
